Organism: Oryza brachyantha
Source: MapMan bin assignment (PLAZA 5.0)

Genes assigned to this bin (2):
- LOC102709247 (9-cis-epoxycarotenoid dioxygenase NCED1, chloroplastic)
- LOC102719521 (9-cis-epoxycarotenoid dioxygenase NCED2, chloroplastic-like)

MapMan bin: Secondary metabolism > terpenoids > carotenoid biosynthesis > apocarotenoids > class-CCD4 carotenoid cleavage dioxygenase
Identifier: 9.1.6.3.2
Parent bin: Secondary metabolism > terpenoids > carotenoid biosynthesis > apocarotenoids
